Glutathione metabolism in Escherichia sp 3 2 53FAA
Subsystem of AGORA2 Escherichia sp 3 2 53FAA, a genome-scale metabolic model of Escherichia sp 3 2 53FAA, version 2.01. It holds 8 reactions and 14 genes.

1. (5-Glutamyl)-peptide:amino-acid 5-glutamyltransferase, EC 2.3.2.2
   L-3-Cyanoalanine + L-glutamate + proton ⇌ gamma-Glutamyl-beta-cyanoalanine + Water  (cytosol)
   Genes: 469598.5.peg.3265 or 469598.5.peg.4231
   MetaNetX MNXR74185

2. (5-Glutamyl)-peptide:amino-acid 5-glutamyltransferase, EC 2.3.2.2
   L-3-Cyanoalanine + L-glutamate + 2 proton → gamma-Glutamyl-3-aminopropiononitrile + Carbon dioxide + Water  (cytosol)
   Genes: 469598.5.peg.3265 or 469598.5.peg.4231
   MetaNetX MNXR79647

3. Alanyl Aminopeptidase (Cys-Gly), EC 3.4.11.1, 3.4.11.2, 3.4.11.23, 3.4.13.-, 3.4.13.18
   L-cysteinylglycine + Water → L-cysteine + Glycine  (cytosol)
   Genes: 469598.5.peg.189 or (469598.5.peg.189 and 469598.5.peg.3537) or 469598.5.peg.3018 or 469598.5.peg.3140 or 469598.5.peg.3666 or 469598.5.peg.3957 or 469598.5.peg.59 or 469598.5.peg.708
   Rhea 28786; KEGG R00899; MetaNetX MNXR95828

4. Gamma-Glutamylcysteine Synthetase, EC 6.3.2.2
   ATP + L-cysteine + L-glutamate → ADP + gamma-L-Glutamyl-L-cysteine + proton + hydrogenphosphate  (cytosol)
   Genes: 469598.5.peg.1333
   Rhea 13288; KEGG R00894; MetaNetX MNXR100074

5. Glutathione Synthetase, EC 6.3.2.3
   ATP + gamma-L-Glutamyl-L-cysteine + Glycine → ADP + Reduced glutathione + proton + hydrogenphosphate  (cytosol)
   Genes: 469598.5.peg.1564
   Rhea 13560; KEGG R00497; MetaNetX MNXR100450

6. Glutathione Peroxidase, EC 1.11.1.9
   2 Reduced glutathione + Hydrogen peroxide → Oxidized glutathione + 2 Water  (cytosol)
   Genes: 469598.5.peg.1972
   MetaNetX MNXR2828

7. glutathione disulfide reductase, EC 1.8.1.7
   2 Reduced glutathione + Nicotinamide adenine dinucleotide phosphate ⇌ Oxidized glutathione + proton + Nicotinamide adenine dinucleotide phosphate - reduced  (cytosol)
   Genes: 469598.5.peg.4292
   MetaNetX MNXR2826

8. Gamma-glutamyltransferase, EC 2.3.2.2
   L-cysteinylglycine + L-glutamate → Reduced glutathione + Water  (cytosol)
   Genes: 469598.5.peg.3265 or 469598.5.peg.4231
   MetaNetX MNXR31648